Organism: Thermomonas aquatica. Proteins placed by automatic annotation (unreviewed entries).

Other members. Genes: efp (FHQ07_02665, A0A5B7ZPC0)

Pathway: polypeptide chain elongation (protein biosynthesis) in Thermomonas aquatica.
